One subsystem of ecModel_batch_improved (Yeast-Species-GEMs, ec_Komagataella_pastoris_GEM), a genome-scale metabolic model of Komagataella phaffii GS115: 19 reactions and 12 genes.

1. aldehyde dehydrogenase (3-aminopropanal, NAD), EC 1.2.1.3
   3-aminopropanal + H2O + NAD => beta-alanine + 2 H+ + NADH  (cytoplasm)
   Genes: PAS_chr1-4_0064 or PAS_chr2-1_0453

2. aldehyde dehydrogenase (acetaldehyde, NADP), EC 1.2.1.4
   acetaldehyde + H2O + NADP(+) => acetate + 2 H+ + NADPH  (cytoplasm)
   Genes: PAS_chr3_0987 or PAS_chr4_0043 or PAS_chr2-1_0853

3. aldehyde dehydrogenase (acetylaldehyde, NAD), EC 1.2.1.5
   acetaldehyde + H2O + NAD => acetate + 2 H+ + NADH  (mitochondrion)
   Genes: PAS_chr3_0987 or PAS_chr4_0043 or PAS_chr2-1_0853

4. aldehyde dehydrogenase (acetylaldehyde, NADP), EC 1.2.1.5
   acetaldehyde + H2O + NADP(+) => acetate + 2 H+ + NADPH  (mitochondrion)
   Genes: PAS_chr3_0987 or PAS_chr4_0043 or PAS_chr2-1_0853

5. aldehyde dehydrogenase (indole-3-acetaldehyde, NAD), EC 1.2.1.5
   H2O + indol-3-ylacetaldehyde + NAD => 2 H+ + indole-3-acetate + NADH  (mitochondrion)
   Genes: PAS_chr3_0987 or PAS_chr4_0043 or PAS_chr2-1_0853

6. aldehyde dehydrogenase (indole-3-acetaldehyde, NADP), EC 1.2.1.4
   H2O + indol-3-ylacetaldehyde + NADP(+) => 2 H+ + indole-3-acetate + NADPH  (cytoplasm)
   Genes: PAS_chr3_0987 or PAS_chr4_0043 or PAS_chr2-1_0853

7. aldehyde dehydrogenase (indole-3-acetaldehyde, NADP), EC 1.2.1.5
   H2O + indol-3-ylacetaldehyde + NADP(+) => 2 H+ + indole-3-acetate + NADPH  (mitochondrion)
   Genes: PAS_chr3_0987 or PAS_chr4_0043 or PAS_chr2-1_0853

8. aldehyde dehydrogenase (phenylacetaldehyde, NAD), EC 1.2.1.3
   H2O + NAD + phenylacetaldehyde => 2 H+ + NADH + phenylacetic acid  (cytoplasm)
   Genes: PAS_chr2-1_0453

9. Aminobutyraldehyde dehydrogenase, EC 1.2.1.5
   4-aminobutanal + H2O + NAD => gamma-aminobutyrate + 2 H+ + NADH  (mitochondrion)
   Genes: PAS_chr3_0987 or PAS_chr4_0043 or PAS_chr2-1_0853

10. acetaldehyde dehydrogenase, EC 1.2.1.3
   acetaldehyde + H2O + NAD => acetate + H+ + NADH  (cytoplasm)
   Genes: PAS_chr3_0987 or PAS_chr2-1_0453 or PAS_chr4_0043 or PAS_chr2-1_0853 or PAS_chr1-4_0064

11. ATP phosphoribosyltransferase (No1)
   ATP + PRPP + 0.00010288 prot_C4QXU6 => 5-phosphoribosyl-ATP + diphosphate  (cytoplasm)
   Genes: PAS_chr1-4_0234

12. phosphoribosyl-ATP pyrophosphatase (No1)
   5-phosphoribosyl-ATP + H2O + 7.9365e-06 prot_C4QXL7 => 1-(5-phosphoribosyl)-5'-AMP + diphosphate + H+  (cytoplasm)
   Genes: PAS_chr1-4_0160

13. phosphoribosyl-AMP cyclohydrolase (No1)
   1-(5-phosphoribosyl)-5'-AMP + H2O + 7.9365e-06 prot_C4QXL7 => 1-(5-phospho-D-ribosyl)-5-[(5-phospho-D-ribosylamino)methylideneamino]imidazole-4-carboxamide  (cytoplasm)
   Genes: PAS_chr1-4_0160

14. 1-(5-phosphoribosyl)-5-[(5-phosphoribosylamino)methylideneamino)imidazole-4-carboxamide isomerase (No1)
   1-(5-phospho-D-ribosyl)-5-[(5-phospho-D-ribosylamino)methylideneamino]imidazole-4-carboxamide + 8.6806e-06 prot_C4R7L1 => 5-[(5-phospho-1-deoxy-D-ribulos-1-ylamino)methylideneamino]-1-(5-phospho-D-ribosyl)imidazole-4-carboxamide  (cytoplasm)
   Genes: PAS_chr4_0343

15. Imidazole-glycerol-3-phosphate synthase (No1)
   5-[(5-phospho-1-deoxy-D-ribulos-1-ylamino)methylideneamino]-1-(5-phospho-D-ribosyl)imidazole-4-carboxamide + L-glutamine + 4.4452e-08 prot_C4R8P0 => AICAR + D-erythro-1-(imidazol-4-yl)glycerol 3-phosphate + H+ + L-glutamate  (cytoplasm)
   Genes: PAS_chr4_0703

16. imidazoleglycerol-phosphate dehydratase (No1)
   D-erythro-1-(imidazol-4-yl)glycerol 3-phosphate + 2.7778e-07 prot_C4R5K6 => 3-(imidazol-4-yl)-2-oxopropyl dihydrogen phosphate + H2O  (cytoplasm)
   Genes: PAS_chr3_0788

17. histidinol-phosphate transaminase, EC 2.6.1.9
   3-(imidazol-4-yl)-2-oxopropyl dihydrogen phosphate + L-glutamate => 2-oxoglutarate + L-histidinol phosphate  (cytoplasm)
   Genes: PAS_chr2-1_0684

18. histidinol-phosphatase (No1)
   H2O + L-histidinol phosphate + 1.298e-07 prot_C4QX01 => L-histidinol + phosphate  (cytoplasm)
   Genes: PAS_chr1-1_0397

19. histidinol dehydrogenase (No1)
   H2O + L-histidinol + 2 NAD + 7.9365e-06 prot_C4QXL7 => 3 H+ + L-histidine + 2 NADH  (cytoplasm)
   Genes: PAS_chr1-4_0160

Subsystem: Histidine metabolism